A KEGG organism pathway
Organism: Flammeovirga yaeyamensis (Prokaryotes > Bacteria > Bacteroidota > Flammeovirga)
Derived from the reference map by orthology, which does not show that the pathway is active here.

[Reaction sequence 1 (genes listed for only part of it)]
(1) Triacylglycerol => 1,2-Diacyl-sn-glycerol. Triacylglycerol + H2O <=> 1,2-Diacyl-sn-glycerol + Fatty acid (R02250, EC 3.1.1.3). Catalysed by triacylglycerol lipase: KMW28_03770.
(2) 1,2-Diacyl-sn-glycerol => 1-Acylglycerol. 1,2-Diacyl-sn-glycerol + H2O <=> 1-Acylglycerol + Fatty acid (R02687, EC 3.1.1.3). Catalysed by triacylglycerol lipase: KMW28_03770.
(3) 1-Acylglycerol => Glycerol. Reaction R01351. No gene is listed for this step.

[Further reactions]
  1-Acyl-sn-glycerol 3-phosphate => Phosphatidate. Phosphatidate + CoA <=> 1-Acyl-sn-glycerol 3-phosphate + Acyl-CoA (R02241, EC 2.3.1.51). Catalysed by 1-acyl-sn-glycerol-3-phosphate acyltransferase: KMW28_19410, KMW28_24830.
  Glycerol => sn-Glycerol 3-phosphate. ATP + Glycerol <=> ADP + sn-Glycerol 3-phosphate (R00847, EC 2.7.1.30). Catalysed by glycerol kinase: glpK (KMW28_02940).
  1,2-Diacyl-sn-glycerol => Phosphatidate. ATP + 1,2-Diacyl-sn-glycerol <=> ADP + Phosphatidate (R02240, EC 2.7.1.107). Catalysed by diacylglycerol kinase (ATP): KMW28_23415.
  Digalactosyl-diacylglycerol => 1,2-Diacyl-3-beta-D-galactosyl-sn-glycerol. Digalactosyl-diacylglycerol + H2O <=> 1,2-Diacyl-3-beta-D-galactosyl-sn-glycerol + D-Galactose (R04470, EC 3.2.1.22). Catalysed by alpha-galactosidase: KMW28_21835, KMW28_24155, KMW28_24495.
  D-Glyceraldehyde <=> D-Glycerate. D-Glyceraldehyde + NAD+ + H2O <=> D-Glycerate + NADH + H+ (R01752, EC 1.2.1.3). Catalysed by aldehyde dehydrogenase (NAD+): KMW28_00350, KMW28_04380, KMW28_08800.
  D-Glycerate => 2-Phospho-D-glycerate. D-Glycerate + ATP <=> 2-Phospho-D-glycerate + ADP (R08572, EC 2.7.1.165). Catalysed by glycerate 2-kinase: KMW28_11110.
  Glycerol <=> D-Glyceraldehyde. Glycerol + NADP+ <=> D-Glyceraldehyde + NADPH + H+ (R01041, EC 1.1.1.2). Catalysed by alcohol dehydrogenase (NADP+): KMW28_14620.

The pathway described above: Glycerolipid metabolism - Flammeovirga yaeyamensis
KEGG pathway fya00561
Class: Metabolism > Lipid metabolism
